Pathway: Porphyrin metabolism - Dyella sp. GSA-30
KEGG pathway dyg00860
Organism: Dyella sp. GSA-30 (Prokaryotes > Bacteria > other Gammaproteobacteria > Dyella)
The steps and any description are KEGG's general ones. This genome's genes are matched to them by orthology.
Class: Metabolism > Metabolism of cofactors and vitamins

[Heme biosynthesis, plants and bacteria, glutamate => heme (module M00121, complete in this genome)]
1. L-Glutamate => L-Glutamyl-tRNA(Glu). tRNA(Glu) + L-Glutamate + ATP <=> L-Glutamyl-tRNA(Glu) + Diphosphate + AMP (R05578, EC 6.1.1.17). Catalysed by glutamyl-tRNA synthetase: gltX (DYGSA30_23210).
2. L-Glutamyl-tRNA(Glu) => (S)-4-Amino-5-oxopentanoate. L-Glutamyl-tRNA(Glu) + NADPH + H+ <=> (S)-4-Amino-5-oxopentanoate + tRNA(Glu) + NADP+ (R04109, EC 1.2.1.70). Catalysed by glutamyl-tRNA reductase: hemA (DYGSA30_42330).
3. (S)-4-Amino-5-oxopentanoate => 5-Aminolevulinate. 5-Aminolevulinate <=> (S)-4-Amino-5-oxopentanoate (R02272, EC 5.4.3.8). Catalysed by glutamate-1-semialdehyde 2,1-aminomutase: hemL (DYGSA30_13890).
4. 5-Aminolevulinate => Porphobilinogen. 2 5-Aminolevulinate <=> Porphobilinogen + 2 H2O (R00036, EC 4.2.1.24). Catalysed by porphobilinogen synthase: hemB (DYGSA30_12650).
5. Porphobilinogen => Hydroxymethylbilane. 4 Porphobilinogen + H2O <=> Hydroxymethylbilane + 4 Ammonia (R00084, EC 2.5.1.61). Catalysed by hydroxymethylbilane synthase: hemC (DYGSA30_07220).
6. Hydroxymethylbilane => Uroporphyrinogen III. Hydroxymethylbilane <=> Uroporphyrinogen III + H2O (R03165, EC 4.2.1.75). Catalysed by uroporphyrinogen-III synthase: hemD (DYGSA30_13030).
7. Uroporphyrinogen III => Coproporphyrinogen III. Uroporphyrinogen III <=> Coproporphyrinogen III + 4 CO2 (R03197, EC 4.1.1.37). Catalysed by uroporphyrinogen decarboxylase: hemE (DYGSA30_18130).
8. Coproporphyrinogen III => Protoporphyrinogen IX. Coproporphyrinogen III + Oxygen <=> Protoporphyrinogen IX + 2 CO2 + 2 H2O (R03220, EC 1.3.3.3). Catalysed by coproporphyrinogen III oxidase: hemF (DYGSA30_03330).
9. Protoporphyrinogen IX => Protoporphyrin. Protoporphyrinogen IX + 3 Acceptor <=> Protoporphyrin + 3 Reduced acceptor (R12605, EC 1.3.99.-). Catalysed by protoporphyrinogen IX oxidase: DYGSA30_19430.
10. Protoporphyrin => Heme. Protoporphyrin + Fe2+ <=> Heme + 2 H+ (R00310, EC 4.98.1.1). Catalysed by protoporphyrin/coproporphyrin ferrochelatase: hemH (DYGSA30_11830).

[Cobalamin biosynthesis, cobyrinate a,c-diamide => cobalamin (module M00122, complete in this genome)]
1. Cob(II)yrinate a,c diamide => Adenosyl cobyrinate a,c diamide. 2 ATP + 2 Cob(II)yrinate a,c diamide + [Reduced NADPH---hemoprotein reductase] <=> 2 Triphosphate + 2 Adenosyl cobyrinate a,c diamide + [Oxidized NADPH---hemoprotein reductase] (R12184, EC 2.5.1.17). Catalysed by cob(I)alamin adenosyltransferase: DYGSA30_46620; cob(I)alamin adenosyltransferase: btuR (DYGSA30_45710).
2. Adenosyl cobyrinate a,c diamide => Adenosyl cobyrinate hexaamide. Adenosyl cobyrinate a,c diamide + 4 L-Glutamine + 4 ATP + 4 H2O <=> Adenosyl cobyrinate hexaamide + 4 L-Glutamate + 4 Orthophosphate + 4 ADP (R05225, EC 6.3.5.10). Catalysed by adenosylcobyric acid synthase: DYGSA30_45670.
3. Adenosyl cobyrinate hexaamide => Adenosyl cobinamide. ATP + Adenosyl cobyrinate hexaamide + (R)-1-Aminopropan-2-ol <=> ADP + Orthophosphate + Adenosyl cobinamide (R07302, EC 6.3.1.10). Catalysed by cobalamin biosynthesis protein CobC: cobC (DYGSA30_45680); adenosylcobinamide-phosphate synthase: cobD (DYGSA30_45690).
4. Adenosyl cobinamide => Adenosyl cobinamide phosphate. Adenosyl cobinamide + ATP <=> Adenosyl cobinamide phosphate + ADP (R05221, EC 2.7.1.156). Catalysed by adenosylcobinamide kinase / adenosylcobinamide-phosphate guanylyltransferase: cobU (DYGSA30_45660). Alternatively: Adenosyl cobinamide + GTP <=> Adenosyl cobinamide phosphate + GDP (R06558, EC 2.7.1.156). Catalysed by adenosylcobinamide kinase / adenosylcobinamide-phosphate guanylyltransferase: cobU.
- Alternative to steps 3-4: Adenosyl cobyrinate hexaamide => Adenosyl cobinamide phosphate. Adenosyl cobyrinate hexaamide + D-1-Aminopropan-2-ol O-phosphate + ATP <=> Adenosyl cobinamide phosphate + ADP + Orthophosphate (R06529, EC 6.3.1.10). Catalysed by cobalamin biosynthesis protein CobC: cobC; adenosylcobinamide-phosphate synthase: cobD.
5. Adenosyl cobinamide phosphate => Adenosine-GDP-cobinamide. Adenosyl cobinamide phosphate + GTP <=> Adenosine-GDP-cobinamide + Diphosphate (R05222, EC 2.7.7.62). Catalysed by adenosylcobinamide kinase / adenosylcobinamide-phosphate guanylyltransferase: cobU.
6. New starting compound: Dimethylbenzimidazole => N1-(5-Phospho-alpha-D-ribosyl)-5,6-dimethylbenzimidazole. Nicotinate D-ribonucleotide + Dimethylbenzimidazole <=> Nicotinate + N1-(5-Phospho-alpha-D-ribosyl)-5,6-dimethylbenzimidazole + H+ (R04148, EC 2.4.2.21). Catalysed by nicotinate-nucleotide--dimethylbenzimidazole phosphoribosyltransferase: cobT (DYGSA30_45650).
7. N1-(5-Phospho-alpha-D-ribosyl)-5,6-dimethylbenzimidazole => alpha-Ribazole. N1-(5-Phospho-alpha-D-ribosyl)-5,6-dimethylbenzimidazole + H2O <=> alpha-Ribazole + Orthophosphate (R04594, EC 3.1.3.73). Catalysed by alpha-ribazole phosphatase: DYGSA30_45640.
8. Adenosine-GDP-cobinamide + alpha-Ribazole => Cobamide coenzyme. Cobamide coenzyme + GMP <=> Adenosine-GDP-cobinamide + alpha-Ribazole (R05223, EC 2.7.8.26). Catalysed by adenosylcobinamide-GDP ribazoletransferase: cobS (DYGSA30_45630).

[Siroheme biosynthesis, glutamyl-tRNA => siroheme (module M00846, complete in this genome)]
1. L-Glutamyl-tRNA(Glu) => (S)-4-Amino-5-oxopentanoate. Reaction R04109 (hemA), as in step 2 of module M00121.
2. (S)-4-Amino-5-oxopentanoate => 5-Aminolevulinate. Reaction R02272 (hemL), as in step 3 of module M00121.
3. 5-Aminolevulinate => Porphobilinogen. Reaction R00036 (hemB), as in step 4 of module M00121.
4. Porphobilinogen => Hydroxymethylbilane. Reaction R00084 (hemC), as in step 5 of module M00121.
5. Hydroxymethylbilane => Uroporphyrinogen III. Reaction R03165 (hemD), as in step 6 of module M00121.
6. Uroporphyrinogen III => Precorrin 2. 2 S-Adenosyl-L-methionine + Uroporphyrinogen III <=> 2 S-Adenosyl-L-homocysteine + Precorrin 2 (R03194, EC 2.1.1.107). Catalysed by uroporphyrin-III C-methyltransferase / precorrin-2 dehydrogenase / sirohydrochlorin ferrochelatase: cysG (DYGSA30_28630); uroporphyrin-III C-methyltransferase: DYGSA30_13040.
7. Precorrin 2 => Sirohydrochlorin. Precorrin 2 + NAD+ <=> Sirohydrochlorin + NADH + H+ (R03947, EC 1.3.1.76). Catalysed by uroporphyrin-III C-methyltransferase / precorrin-2 dehydrogenase / sirohydrochlorin ferrochelatase: cysG.
8. Sirohydrochlorin => Siroheme. Siroheme + 2 H+ <=> Fe2+ + Sirohydrochlorin (R02864, EC 4.99.1.4). Catalysed by uroporphyrin-III C-methyltransferase / precorrin-2 dehydrogenase / sirohydrochlorin ferrochelatase: cysG.

[Further reactions]
- Cobyrinate => Cob(II)yrinate a,c diamide. Cobyrinate + 2 L-Glutamine + 2 ATP + 2 H2O <=> Cob(II)yrinate a,c diamide + 2 L-Glutamate + 2 ADP + 2 Orthophosphate (R05815, EC 6.3.5.11). Catalysed by cobyrinic acid a,c-diamide synthase: cobB_2 (DYGSA30_45700).
- Hydrogenobyrinate => Hydrogenobyrinate a,c diamide. Hydrogenobyrinate + 2 L-Glutamine + 2 ATP + 2 H2O <=> Hydrogenobyrinate a,c diamide + 2 Orthophosphate + 2 L-Glutamate + 2 ADP (R05224, EC 6.3.5.9). Catalysed by cobyrinic acid a,c-diamide synthase: cobB_2.
- Coproporphyrin III => Fe-coproporphyrin III. Fe-coproporphyrin III + 2 H+ <=> Coproporphyrin III + Fe2+ (R11329, EC 4.99.1.9). Catalysed by protoporphyrin/coproporphyrin ferrochelatase: hemH.
- Cob(I)yrinate a,c diamide => Adenosyl cobyrinate a,c diamide. Cob(I)yrinate a,c diamide + ATP <=> Adenosyl cobyrinate a,c diamide + Triphosphate (R05220, EC 2.5.1.17). Catalysed by cob(I)alamin adenosyltransferase: DYGSA30_46620; cob(I)alamin adenosyltransferase: btuR.
- Uroporphyrinogen I => Coproporphyrinogen I. Uroporphyrinogen I <=> Coproporphyrinogen I + 4 CO2 (R04972, EC 4.1.1.37). Catalysed by uroporphyrinogen decarboxylase: hemE.
- Fe2+ => Fe3+. Oxygen + 4 Fe2+ + 4 H+ <=> 4 Fe3+ + 2 H2O (R00078, EC 1.16.3.1). Catalysed by bacterioferritin: DYGSA30_03640, DYGSA30_13690.
- Heme => Heme O. Heme + H2O + trans,trans-Farnesyl diphosphate <=> Heme O + Diphosphate (R07411, EC 2.5.1.141). Catalysed by heme o synthase: cyoE (DYGSA30_12130).
- Heme O => Heme A. Heme O + H2O + 2 Acceptor <=> Heme A + 2 Reduced acceptor (R07412, EC 1.17.99.9). Catalysed by heme a synthase: DYGSA30_12120.
- Cob(I)alamin => Cobamide coenzyme. ATP + Cob(I)alamin <=> Triphosphate + Cobamide coenzyme (R01492, EC 2.5.1.17). Catalysed by cob(I)alamin adenosyltransferase: DYGSA30_46620; cob(I)alamin adenosyltransferase: btuR.
- Cobinamide => Adenosyl cobinamide. ATP + Cobinamide <=> Triphosphate + Adenosyl cobinamide (R07268, EC 2.5.1.17). Catalysed by cob(I)alamin adenosyltransferase: DYGSA30_46620; cob(I)alamin adenosyltransferase: btuR.

[Modules complete in this genome]
- Heme biosynthesis, plants and bacteria, glutamate => heme (M00121)
- Cobalamin biosynthesis, cobyrinate a,c-diamide => cobalamin (M00122)
- Siroheme biosynthesis, glutamyl-tRNA => siroheme (M00846)
